Pathway: Phosphonate and phosphinate metabolism - Pseudomonas benzenivorans
KEGG pathway pbez00440
Organism: Pseudomonas benzenivorans (Prokaryotes > Bacteria > other Gammaproteobacteria > Pseudomonas)
Projected from a reference pathway through KEGG orthologs, so not all of it need apply to this organism.
Only part of this genome's gene assignments is listed here.
Class: Metabolism > Metabolism of other amino acids

Reactions:
- Phosphonoacetaldehyde => Acetaldehyde. Phosphonoacetaldehyde + H2O <=> Acetaldehyde + Orthophosphate (R00747, EC 3.11.1.1). Catalysed by phosphonoacetaldehyde hydrolase: SBP02_19630.
